Biotin biosynthesis in Methanothermobacter thermautotrophicus Delta H

Genome GCF_000008645.1 (Euryarchaeota); 3 of 8 orthologous groups present.

- UbiE, Ubiquinone/menaquinone biosynthesis C-methylase UbiE/MenG (COG2226): MTH_RS08990 (WP_010877478.1, 187 aa)
- BioB, Biotin synthase (COG0502; EC 2.8.1.6): MTH_RS05430 (WP_010876767.1, 343 aa)
  (4R,5S)-dethiobiotin + (sulfur carrier)-SH + 2 reduced [2Fe-2S]-[ferredoxin] + 2 S-adenosyl-L-methionine = (sulfur carrier)-H + biotin + 2 5'-deoxyadenosine + 2 L-methionine + 2 oxidized [2Fe-2S]-[ferredoxin]
- BirA2, Biotin-protein ligase (COG0340; EC 6.3.4.15): MTH_RS09200 (WP_010877512.1, 261 aa)
  biotin + L-lysyl-[protein] + ATP = N(6)-biotinyl-L-lysyl-[protein] + AMP + diphosphate + H(+)
Not found in this genome: CypX (COG2124), BioW (COG1424), BioF (COG0156), BioA (COG0161), BioD (COG0132)
